L-phenylalanine degradation in Winogradskyella endarachnes

Class: Amino-acid degradation. Proteins placed by automatic annotation (unreviewed entries).

Other members. Genes: fahA (GN138_00370, A0A6L6U5X0)
